A KEGG organism pathway
Organism: Serratia rubidaea (Prokaryotes > Bacteria > Enterobacteria > Serratia)
Genes are placed on KEGG's reference pathway by orthology. The organism may not use every step.

[Reactions]
- Propenoyl-CoA <=> 3-Hydroxypropionyl-CoA. 3-Hydroxypropionyl-CoA <=> Propenoyl-CoA + H2O (R03045, EC 4.2.1.17). Catalysed by enoyl-CoA hydratase: AXX16_2187; 3-hydroxyacyl-CoA dehydrogenase / enoyl-CoA hydratase / 3-hydroxybutyryl-CoA epimerase: AXX16_1906; 3-hydroxyacyl-CoA dehydrogenase / enoyl-CoA hydratase / 3-hydroxybutyryl-CoA epimerase / enoyl-CoA isomerase: AXX16_0289.
- 3-Oxopropanoate => Acetyl-CoA. 3-Oxopropanoate + CoA + NAD+ <=> Acetyl-CoA + CO2 + NADH + H+ (R00705, EC 1.2.1.18, 1.2.1.27). Catalysed by malonate-semialdehyde dehydrogenase (acetylating) / methylmalonate-semialdehyde dehydrogenase: AXX16_0755.
- 3-Oxopropanoate => Acetyl-CoA. 3-Oxopropanoate + CoA + NADP+ <=> Acetyl-CoA + CO2 + NADPH + H+ (R00706, EC 1.2.1.18). Catalysed by malonate-semialdehyde dehydrogenase (acetylating) / methylmalonate-semialdehyde dehydrogenase: AXX16_0755.
- beta-Alanine <=> 3-Oxopropanoate. beta-Alanine + 2-Oxoglutarate <=> 3-Oxopropanoate + L-Glutamate (R00908, EC 2.6.1.19). Catalysed by 4-aminobutyrate aminotransferase: AXX16_1109.
- beta-Alanine => Pantothenate. ATP + (R)-Pantoate + beta-Alanine <=> AMP + Diphosphate + Pantothenate (R02473, EC 6.3.2.1). Catalysed by pantoate--beta-alanine ligase: AXX16_1370.
- L-Aspartate => beta-Alanine. L-Aspartate <=> beta-Alanine + CO2 (R00489, EC 4.1.1.11). Catalysed by aspartate 1-decarboxylase: AXX16_1369.
- 5,6-Dihydrouracil <=> 3-Ureidopropionate. 5,6-Dihydrouracil + H2O <=> 3-Ureidopropionate (R02269, EC 3.5.2.2). Catalysed by dihydropyrimidinase: AXX16_4432.

Name of this pathway: beta-Alanine metabolism - Serratia rubidaea
KEGG pathway srz00410
Class: Metabolism > Metabolism of other amino acids
